Protoheme biosynthesis in Terriglobus roseus DSM 18391

Class: Porphyrin-containing compound metabolism. Proteins placed by automatic annotation (unreviewed entries).

Sub-pathway: protoheme from protoporphyrin-IX
Step 1 of 1: protoporphyrin ferrochelatase (EC 4.98.1.1); coproporphyrin ferrochelatase (EC 4.99.1.9). Genes: hemH (Terro_0365, I3ZBU6)
  heme b + 2 H(+) = protoporphyrin IX + Fe(2+) [RHEA:22584]
  Fe-coproporphyrin III + 2 H(+) = coproporphyrin III + Fe(2+) [RHEA:49572]

Not placed at a step:
Member: coproporphyrinogen III oxidase (coproporphyrin-forming) (EC 1.3.3.15). Genes: Terro_0364 (I3ZBU5)
  coproporphyrinogen III + 3 O2 = coproporphyrin III + 3 H2O2 [RHEA:43436]
